Lipoprotein biosynthesis (signal peptide cleavage) in Daejeonella lutea

Class: Protein modification. Proteins placed by automatic annotation (unreviewed entries).

Other members. Genes: lspA (SAMN05661099_2034, A0A1T5CYM6), lspA (SAMN05661099_3215, A0A1T5ETX6)
